Organism: Saccharum spontaneum
Source: MapMan bin assignment (PLAZA 5.0)

Zinc metalloprotease (3):
Sspon.03G0017990-1A, Sspon.03G0017990-2C, Sspon.03G0018000-2B

Zinc metalloprotease (2):
Sspon.04G0023600-2D, Sspon.04G0023600-1B

Zinc metalloprotease (4):
Sspon.04G0004060-1A, Sspon.04G0004060-1P, Sspon.04G0004060-3C, Sspon.04G0004060-2B

MapMan bin: Protein homeostasis > proteolysis > metallopeptidase activities > M48 families
Identifier: 19.4.5.5
Parent bin: Protein homeostasis > proteolysis > metallopeptidase activities
Child terms with annotated genes: Protein homeostasis > proteolysis > metallopeptidase activities > M48 families > zinc metalloprotease (PGM48) (3); Protein homeostasis > proteolysis > metallopeptidase activities > M48 families > zinc metalloprotease (STE24) (2); Protein homeostasis > proteolysis > metallopeptidase activities > M48 families > zinc metalloprotease (OMA1) (4)
